Organism: Lotus japonicus
Source: MapMan bin assignment (PLAZA 5.0)

Genes assigned to this bin (1):
- Lj5g0019473

MapMan bin: RNA biosynthesis > RNA polymerase II-dependent transcription > transcription elongation > ELONGATOR transcription elongation complex > component ELP2
Identifier: 15.3.5.2.2
Parent bin: RNA biosynthesis > RNA polymerase II-dependent transcription > transcription elongation > ELONGATOR transcription elongation complex
